A KEGG organism pathway
Organism: Parasynechococcus marenigrum (Prokaryotes > Bacteria > Cyanobacteriota > Parasynechococcus)
Projected from a reference pathway through KEGG orthologs, so not all of it need apply to this organism.

[Reactions]
  Phosphatidate => CDP-diacylglycerol. CTP + Phosphatidate <=> Diphosphate + CDP-diacylglycerol (R01799, EC 2.7.7.41). Catalysed by phosphatidate cytidylyltransferase: SYNW0942.
  1,2-Diacyl-sn-glycerol => Phosphatidate. ATP + 1,2-Diacyl-sn-glycerol <=> ADP + Phosphatidate (R02240, EC 2.7.1.107). Catalysed by diacylglycerol kinase (ATP): dgkA (SYNW2314).
  1-Acyl-sn-glycerol 3-phosphate => Phosphatidate. Phosphatidate + CoA <=> 1-Acyl-sn-glycerol 3-phosphate + Acyl-CoA (R02241, EC 2.3.1.51). Catalysed by 1-acyl-sn-glycerol-3-phosphate acyltransferase: plsC (SYNW2250).
  sn-Glycerol 3-phosphate <=> Glycerone phosphate. sn-Glycerol 3-phosphate + FAD <=> Glycerone phosphate + FADH2 (R00848, EC 1.1.5.3). Catalysed by glycerol-3-phosphate dehydrogenase: SYNW1954.
  sn-Glycerol 3-phosphate => 1-Acyl-sn-glycerol 3-phosphate. Acyl phosphate + sn-Glycerol 3-phosphate <=> 1-Acyl-sn-glycerol 3-phosphate + Orthophosphate (R12241, EC 2.3.1.275). Catalysed by acyl phosphate:glycerol-3-phosphate acyltransferase: SYNW0577.
  CDP-diacylglycerol => Phosphatidylglycerophosphate. CDP-diacylglycerol + sn-Glycerol 3-phosphate <=> CMP + Phosphatidylglycerophosphate (R01801, EC 2.7.8.5). Catalysed by CDP-diacylglycerol---glycerol-3-phosphate 3-phosphatidyltransferase: pgsA (SYNW0771).

The pathway described above: Glycerophospholipid metabolism - Parasynechococcus marenigrum
KEGG pathway syw00564
Class: Metabolism > Lipid metabolism
